Organism: Streptococcus thermophilus CBC-S77
Source: Streptococcus_thermophilus_CBC_S77_PGDB PathoLogic 1.0 (computationally predicted pathway/genome database)

Reaction steps:
1. glycerol + NAD+ => H+ + dihydroxyacetone + NADH (EC 1.1.1.6)
   enzyme: Glycerol dehydrogenase, encoded by dhaD (NDNNOAAD_01053)
2. phosphoenolpyruvate + dihydroxyacetone => pyruvate + glycerone phosphate (EC 2.7.1.121)
   no enzyme is linked to this step in the database

Genes (1): dhaD

The pathway described above is: glycerol degradation V

Identifier: GLYCEROLMETAB-PWY
Pathway class: Glycerol Degradation
Evidence: computational
